Vesicle trafficking > post-Golgi trafficking > vesicle tethering > RAB5-RAB7-dependent pathway > RAB5 nucleotide exchange factor (VPS9)
Phyllostachys edulis, MapMan bin assignment (PLAZA 5.0)

Identifier: 22.3.4.5.2
Parent bin: Vesicle trafficking > post-Golgi trafficking > vesicle tethering > RAB5-RAB7-dependent pathway

Genes assigned to this bin (2):
- PH02Gene39801
- PH02Gene08848
